Regulon: augustus_masked-scaffold00362-abinit-gene-0.10 targets (part 18 of 21)
Species: Castanea mollissima
Database: PlantRegMap

Genes with the motif in their promoter, continued:
maker-scaffold08342-snap-gene-0.3, maker-scaffold08344-augustus-gene-0.9, maker-scaffold08354-augustus-gene-0.7, maker-scaffold08356-augustus-gene-0.8, maker-scaffold08356-augustus-gene-0.9, maker-scaffold08362-augustus-gene-0.10, maker-scaffold08374-augustus-gene-0.9, maker-scaffold08385-snap-gene-0.12, maker-scaffold08386-augustus-gene-0.7, maker-scaffold08386-snap-gene-0.12, maker-scaffold08388-snap-gene-0.13, maker-scaffold08389-snap-gene-0.14, maker-scaffold08396-augustus-gene-0.9, maker-scaffold08405-augustus-gene-0.11, maker-scaffold08406-augustus-gene-0.12, maker-scaffold08407-snap-gene-0.4, maker-scaffold08408-augustus-gene-0.7, maker-scaffold08411-augustus-gene-0.7, maker-scaffold08413-augustus-gene-0.8, maker-scaffold08416-snap-gene-0.10, maker-scaffold08417-snap-gene-0.6, maker-scaffold08417-snap-gene-0.7, maker-scaffold08420-augustus-gene-0.16, maker-scaffold08420-augustus-gene-0.17, maker-scaffold08423-snap-gene-0.15,
maker-scaffold08431-augustus-gene-0.10, maker-scaffold08437-augustus-gene-0.10, maker-scaffold08440-augustus-gene-0.10, maker-scaffold08440-augustus-gene-0.9, maker-scaffold08446-snap-gene-0.14, maker-scaffold08447-snap-gene-0.8, maker-scaffold08448-augustus-gene-0.9, maker-scaffold08451-snap-gene-0.11, maker-scaffold08451-snap-gene-0.12, maker-scaffold08456-augustus-gene-0.5, maker-scaffold08458-snap-gene-0.11, maker-scaffold08464-augustus-gene-0.6, maker-scaffold08468-augustus-gene-0.14, maker-scaffold08468-snap-gene-0.15, maker-scaffold08476-snap-gene-0.11, maker-scaffold08478-augustus-gene-0.9, maker-scaffold08481-augustus-gene-0.15, maker-scaffold08494-snap-gene-0.7, maker-scaffold08498-augustus-gene-0.9, maker-scaffold08503-augustus-gene-0.7, maker-scaffold08504-snap-gene-0.13, maker-scaffold08510-augustus-gene-0.13, maker-scaffold08510-snap-gene-0.17, maker-scaffold08511-augustus-gene-0.4, maker-scaffold08516-augustus-gene-0.10,
maker-scaffold08518-snap-gene-0.12, maker-scaffold08526-augustus-gene-0.6, maker-scaffold08528-snap-gene-0.13, maker-scaffold08532-snap-gene-0.12, maker-scaffold08538-augustus-gene-0.11, maker-scaffold08541-snap-gene-0.10, maker-scaffold08543-snap-gene-0.13, maker-scaffold08544-augustus-gene-0.10, maker-scaffold08545-snap-gene-0.13, maker-scaffold08547-augustus-gene-0.10, maker-scaffold08549-snap-gene-0.9, maker-scaffold08565-augustus-gene-0.7, maker-scaffold08571-augustus-gene-0.16, maker-scaffold08572-augustus-gene-0.13, maker-scaffold08577-augustus-gene-0.12, maker-scaffold08579-snap-gene-0.4, maker-scaffold08580-snap-gene-0.12, maker-scaffold08583-augustus-gene-0.13, maker-scaffold08584-augustus-gene-0.14, maker-scaffold08584-augustus-gene-0.15, maker-scaffold08587-augustus-gene-0.10, maker-scaffold08588-augustus-gene-0.18, maker-scaffold08591-augustus-gene-0.10, maker-scaffold08592-augustus-gene-0.3, maker-scaffold08593-snap-gene-0.13,
maker-scaffold08594-snap-gene-0.10, maker-scaffold08595-snap-gene-0.12, maker-scaffold08602-snap-gene-0.11, maker-scaffold08605-augustus-gene-0.8, maker-scaffold08608-snap-gene-0.17, maker-scaffold08611-augustus-gene-0.7, maker-scaffold08619-augustus-gene-0.11, maker-scaffold08625-snap-gene-0.13, maker-scaffold08638-augustus-gene-0.11, maker-scaffold08638-snap-gene-0.12, maker-scaffold08648-snap-gene-0.4, maker-scaffold08650-snap-gene-0.13, maker-scaffold08654-snap-gene-0.8, maker-scaffold08656-augustus-gene-0.8, maker-scaffold08657-snap-gene-0.12, maker-scaffold08659-augustus-gene-0.10, maker-scaffold08667-augustus-gene-0.5, maker-scaffold08669-augustus-gene-0.4, maker-scaffold08678-augustus-gene-0.11, maker-scaffold08678-snap-gene-0.12, maker-scaffold08683-augustus-gene-0.9, maker-scaffold08687-augustus-gene-0.3, maker-scaffold08689-snap-gene-0.8, maker-scaffold08693-snap-gene-0.8, maker-scaffold08700-snap-gene-0.5,
maker-scaffold08705-augustus-gene-0.2, maker-scaffold08708-augustus-gene-0.6, maker-scaffold08708-snap-gene-0.9, maker-scaffold08711-augustus-gene-0.13, maker-scaffold08718-augustus-gene-0.6, maker-scaffold08718-snap-gene-0.7, maker-scaffold08734-augustus-gene-0.10, maker-scaffold08739-augustus-gene-0.11, maker-scaffold08751-snap-gene-0.6, maker-scaffold08756-augustus-gene-0.10, maker-scaffold08756-augustus-gene-0.9, maker-scaffold08757-augustus-gene-0.7, maker-scaffold08762-augustus-gene-0.6, maker-scaffold08763-augustus-gene-0.11, maker-scaffold08764-snap-gene-0.12, maker-scaffold08770-snap-gene-0.9, maker-scaffold08788-augustus-gene-0.4, maker-scaffold08790-snap-gene-0.15, maker-scaffold08799-augustus-gene-0.5, maker-scaffold08802-snap-gene-0.7, maker-scaffold08811-augustus-gene-0.6, maker-scaffold08812-snap-gene-0.11, maker-scaffold08813-snap-gene-0.8, maker-scaffold08816-augustus-gene-0.11, maker-scaffold08819-snap-gene-0.11,
maker-scaffold08819-snap-gene-0.12, maker-scaffold08824-augustus-gene-0.9, maker-scaffold08828-augustus-gene-0.7, maker-scaffold08828-snap-gene-0.8, maker-scaffold08831-augustus-gene-0.6, maker-scaffold08836-snap-gene-0.11, maker-scaffold08841-augustus-gene-0.2, maker-scaffold08851-snap-gene-0.12, maker-scaffold08853-snap-gene-0.5, maker-scaffold08866-augustus-gene-0.12, maker-scaffold08870-snap-gene-0.11, maker-scaffold08872-snap-gene-0.12, maker-scaffold08873-snap-gene-0.14, maker-scaffold08878-augustus-gene-0.15, maker-scaffold08887-snap-gene-0.16, maker-scaffold08888-snap-gene-0.9, maker-scaffold08905-snap-gene-0.8, maker-scaffold08908-snap-gene-0.11, maker-scaffold08908-snap-gene-0.12, maker-scaffold08910-snap-gene-0.10, maker-scaffold08916-augustus-gene-0.5, maker-scaffold08917-snap-gene-0.10, maker-scaffold08920-snap-gene-0.11, maker-scaffold08921-snap-gene-0.9, maker-scaffold08928-snap-gene-0.7,
maker-scaffold08930-augustus-gene-0.15, maker-scaffold08931-snap-gene-0.10, maker-scaffold08947-augustus-gene-0.8, maker-scaffold08947-snap-gene-0.12, maker-scaffold08956-augustus-gene-0.16, maker-scaffold08960-augustus-gene-0.6, maker-scaffold08965-augustus-gene-0.2, maker-scaffold08974-augustus-gene-0.10, maker-scaffold08974-augustus-gene-0.9, maker-scaffold08981-snap-gene-0.7, maker-scaffold08985-snap-gene-0.20, maker-scaffold08988-augustus-gene-0.7, maker-scaffold08990-snap-gene-0.9, maker-scaffold08992-augustus-gene-0.15, maker-scaffold09006-augustus-gene-0.9, maker-scaffold09006-snap-gene-0.12, maker-scaffold09010-augustus-gene-0.9, maker-scaffold09021-snap-gene-0.7, maker-scaffold09027-snap-gene-0.9, maker-scaffold09036-augustus-gene-0.7, maker-scaffold09036-snap-gene-0.10, maker-scaffold09040-snap-gene-0.7, maker-scaffold09044-augustus-gene-0.6, maker-scaffold09047-augustus-gene-0.2, maker-scaffold09052-snap-gene-0.10,
maker-scaffold09053-augustus-gene-0.10, maker-scaffold09054-snap-gene-0.16, maker-scaffold09056-augustus-gene-0.9, maker-scaffold09060-augustus-gene-0.12, maker-scaffold09065-snap-gene-0.8, maker-scaffold09066-snap-gene-0.11, maker-scaffold09067-augustus-gene-0.3, maker-scaffold09069-augustus-gene-0.9, maker-scaffold09072-augustus-gene-0.9, maker-scaffold09076-augustus-gene-0.10, maker-scaffold09076-augustus-gene-0.11, maker-scaffold09082-augustus-gene-0.12, maker-scaffold09089-snap-gene-0.6, maker-scaffold09095-snap-gene-0.10, maker-scaffold09097-snap-gene-0.14, maker-scaffold09100-augustus-gene-0.7, maker-scaffold09100-augustus-gene-0.9, maker-scaffold09101-augustus-gene-0.8, maker-scaffold09102-snap-gene-0.13, maker-scaffold09105-augustus-gene-0.4, maker-scaffold09108-augustus-gene-0.9, maker-scaffold09111-snap-gene-0.5, maker-scaffold09115-augustus-gene-0.6, maker-scaffold09121-snap-gene-0.16, maker-scaffold09125-augustus-gene-0.12,
maker-scaffold09127-augustus-gene-0.15, maker-scaffold09127-snap-gene-0.17, maker-scaffold09128-augustus-gene-0.9, maker-scaffold09135-augustus-gene-0.7, maker-scaffold09138-snap-gene-0.5, maker-scaffold09138-snap-gene-0.6, maker-scaffold09141-snap-gene-0.8, maker-scaffold09142-augustus-gene-0.7, maker-scaffold09142-snap-gene-0.8, maker-scaffold09147-augustus-gene-0.6, maker-scaffold09149-snap-gene-0.12, maker-scaffold09156-augustus-gene-0.5, maker-scaffold09167-snap-gene-0.11, maker-scaffold09168-snap-gene-0.5, maker-scaffold09170-augustus-gene-0.16, maker-scaffold09175-augustus-gene-0.8, maker-scaffold09208-snap-gene-0.14, maker-scaffold09212-augustus-gene-0.4, maker-scaffold09216-snap-gene-0.10, maker-scaffold09226-snap-gene-0.15, maker-scaffold09231-snap-gene-0.16, maker-scaffold09233-augustus-gene-0.11, maker-scaffold09246-snap-gene-0.9, maker-scaffold09259-snap-gene-0.8, maker-scaffold09260-augustus-gene-0.4,
maker-scaffold09266-augustus-gene-0.4, maker-scaffold09267-augustus-gene-0.8, maker-scaffold09269-augustus-gene-0.14, maker-scaffold09274-snap-gene-0.4, maker-scaffold09275-augustus-gene-0.12, maker-scaffold09279-augustus-gene-0.5, maker-scaffold09280-augustus-gene-0.6, maker-scaffold09280-snap-gene-0.9, maker-scaffold09288-augustus-gene-0.6, maker-scaffold09294-snap-gene-0.11, maker-scaffold09297-snap-gene-0.7, maker-scaffold09299-snap-gene-0.12, maker-scaffold09305-snap-gene-0.16, maker-scaffold09312-snap-gene-0.15, maker-scaffold09314-augustus-gene-0.5, maker-scaffold09316-augustus-gene-0.7, maker-scaffold09319-snap-gene-0.12, maker-scaffold09329-augustus-gene-0.11, maker-scaffold09329-augustus-gene-0.12, maker-scaffold09331-snap-gene-0.15, maker-scaffold09335-augustus-gene-0.8, maker-scaffold09335-snap-gene-0.11, maker-scaffold09336-augustus-gene-0.8, maker-scaffold09337-augustus-gene-0.5, maker-scaffold09347-snap-gene-0.7,
maker-scaffold09356-snap-gene-0.11, maker-scaffold09357-snap-gene-0.4, maker-scaffold09363-snap-gene-0.16, maker-scaffold09364-augustus-gene-0.6, maker-scaffold09367-snap-gene-0.5, maker-scaffold09371-snap-gene-0.13, maker-scaffold09373-snap-gene-0.10, maker-scaffold09384-augustus-gene-0.5, maker-scaffold09386-augustus-gene-0.8, maker-scaffold09390-augustus-gene-0.6, maker-scaffold09400-augustus-gene-0.7, maker-scaffold09407-snap-gene-0.5, maker-scaffold09408-snap-gene-0.11, maker-scaffold09411-snap-gene-0.9, maker-scaffold09412-snap-gene-0.15, maker-scaffold09418-snap-gene-0.4, maker-scaffold09423-augustus-gene-0.8, maker-scaffold09424-augustus-gene-0.10, maker-scaffold09424-augustus-gene-0.12, maker-scaffold09425-augustus-gene-0.9, maker-scaffold09425-snap-gene-0.15, maker-scaffold09432-augustus-gene-0.9, maker-scaffold09441-augustus-gene-0.6, maker-scaffold09448-snap-gene-0.19, maker-scaffold09453-augustus-gene-0.7,
maker-scaffold09464-snap-gene-0.9, maker-scaffold09465-snap-gene-0.15, maker-scaffold09469-augustus-gene-0.9, maker-scaffold09472-snap-gene-0.12, maker-scaffold09475-snap-gene-0.9, maker-scaffold09480-augustus-gene-0.5, maker-scaffold09484-snap-gene-0.17, maker-scaffold09486-snap-gene-0.10, maker-scaffold09486-snap-gene-0.12, maker-scaffold09499-augustus-gene-0.4, maker-scaffold09500-augustus-gene-0.8, maker-scaffold09500-snap-gene-0.12, maker-scaffold09503-snap-gene-0.10, maker-scaffold09506-snap-gene-0.14, maker-scaffold09507-augustus-gene-0.6, maker-scaffold09516-augustus-gene-0.8, maker-scaffold09520-snap-gene-0.15, maker-scaffold09525-augustus-gene-0.7, maker-scaffold09525-snap-gene-0.9, maker-scaffold09526-snap-gene-0.7, maker-scaffold09542-snap-gene-0.5, maker-scaffold09546-augustus-gene-0.10, maker-scaffold09553-snap-gene-0.8, maker-scaffold09565-augustus-gene-0.6, maker-scaffold09569-snap-gene-0.16,
maker-scaffold09570-augustus-gene-0.7, maker-scaffold09571-snap-gene-0.8, maker-scaffold09577-snap-gene-0.22, maker-scaffold09579-augustus-gene-0.7, maker-scaffold09581-snap-gene-0.12, maker-scaffold09596-augustus-gene-0.16, maker-scaffold09606-snap-gene-0.16, maker-scaffold09607-snap-gene-0.5, maker-scaffold09609-augustus-gene-0.16, maker-scaffold09610-snap-gene-0.11, maker-scaffold09613-snap-gene-0.7, maker-scaffold09620-snap-gene-0.15, maker-scaffold09630-augustus-gene-0.4, maker-scaffold09633-augustus-gene-0.11, maker-scaffold09635-augustus-gene-0.12, maker-scaffold09635-snap-gene-0.16, maker-scaffold09648-snap-gene-0.10, maker-scaffold09667-augustus-gene-0.8, maker-scaffold09670-augustus-gene-0.7, maker-scaffold09672-snap-gene-0.14, maker-scaffold09688-snap-gene-0.7, maker-scaffold09692-snap-gene-0.9, maker-scaffold09694-augustus-gene-0.10, maker-scaffold09700-augustus-gene-0.5, maker-scaffold09706-augustus-gene-0.3,
maker-scaffold09718-snap-gene-0.7, maker-scaffold09727-augustus-gene-0.4, maker-scaffold09737-snap-gene-0.12, maker-scaffold09745-augustus-gene-0.9, maker-scaffold09753-snap-gene-0.11, maker-scaffold09760-augustus-gene-0.8, maker-scaffold09764-snap-gene-0.9, maker-scaffold09765-augustus-gene-0.9, maker-scaffold09777-augustus-gene-0.9, maker-scaffold09780-augustus-gene-0.8, maker-scaffold09783-snap-gene-0.9, maker-scaffold09784-augustus-gene-0.10, maker-scaffold09796-augustus-gene-0.6, maker-scaffold09801-augustus-gene-0.9, maker-scaffold09802-augustus-gene-0.9, maker-scaffold09814-snap-gene-0.13, maker-scaffold09816-augustus-gene-0.13, maker-scaffold09820-augustus-gene-0.10, maker-scaffold09820-snap-gene-0.11, maker-scaffold09824-snap-gene-0.5, maker-scaffold09846-augustus-gene-0.19, maker-scaffold09852-snap-gene-0.10, maker-scaffold09853-snap-gene-0.5, maker-scaffold09864-augustus-gene-0.6, maker-scaffold09864-augustus-gene-0.7,
maker-scaffold09869-augustus-gene-0.10, maker-scaffold09878-augustus-gene-0.9, maker-scaffold09880-snap-gene-0.6, maker-scaffold09884-augustus-gene-0.5, maker-scaffold09889-snap-gene-0.10, maker-scaffold09890-snap-gene-0.9, maker-scaffold09896-snap-gene-0.12, maker-scaffold09900-snap-gene-0.8, maker-scaffold09905-augustus-gene-0.4, maker-scaffold09912-augustus-gene-0.7, maker-scaffold09919-augustus-gene-0.10, maker-scaffold09920-snap-gene-0.11, maker-scaffold09923-augustus-gene-0.1, maker-scaffold09932-augustus-gene-0.4, maker-scaffold09939-snap-gene-0.12, maker-scaffold09942-snap-gene-0.12, maker-scaffold09947-snap-gene-0.6, maker-scaffold09956-augustus-gene-0.3, maker-scaffold09959-augustus-gene-0.6, maker-scaffold09967-augustus-gene-0.8, maker-scaffold09983-snap-gene-0.14, maker-scaffold09992-snap-gene-0.8, maker-scaffold10003-augustus-gene-0.12, maker-scaffold10006-snap-gene-0.7, maker-scaffold10008-snap-gene-0.9,
maker-scaffold10014-snap-gene-0.12, maker-scaffold10025-augustus-gene-0.6, maker-scaffold10030-augustus-gene-0.6, maker-scaffold10034-augustus-gene-0.16, maker-scaffold10041-augustus-gene-0.11, maker-scaffold10043-augustus-gene-0.8, maker-scaffold10054-snap-gene-0.9, maker-scaffold10057-snap-gene-0.9, maker-scaffold10069-snap-gene-0.11, maker-scaffold10077-snap-gene-0.8, maker-scaffold10099-snap-gene-0.9, maker-scaffold10102-snap-gene-0.9, maker-scaffold10103-augustus-gene-0.9, maker-scaffold10104-augustus-gene-0.8, maker-scaffold10105-augustus-gene-0.7, maker-scaffold10109-snap-gene-0.15, maker-scaffold10113-augustus-gene-0.5, maker-scaffold10115-augustus-gene-0.7, maker-scaffold10136-augustus-gene-0.3, maker-scaffold10140-augustus-gene-0.11, maker-scaffold10154-snap-gene-0.9, maker-scaffold10161-augustus-gene-0.10, maker-scaffold10170-snap-gene-0.6, maker-scaffold10180-snap-gene-0.8, maker-scaffold10189-snap-gene-0.8,
maker-scaffold10196-augustus-gene-0.14, maker-scaffold10206-snap-gene-0.7, maker-scaffold10207-augustus-gene-0.6, maker-scaffold10210-snap-gene-0.8, maker-scaffold10220-snap-gene-0.9, maker-scaffold10224-augustus-gene-0.8, maker-scaffold10240-augustus-gene-0.12, maker-scaffold10241-snap-gene-0.15, maker-scaffold10242-snap-gene-0.8, maker-scaffold10248-snap-gene-0.5, maker-scaffold10257-snap-gene-0.7, maker-scaffold10259-augustus-gene-0.8, maker-scaffold10265-snap-gene-0.9, maker-scaffold10272-snap-gene-0.6, maker-scaffold10273-snap-gene-0.8, maker-scaffold10274-snap-gene-0.14, maker-scaffold10279-augustus-gene-0.4, maker-scaffold10289-snap-gene-0.8, maker-scaffold10290-snap-gene-0.10, maker-scaffold10290-snap-gene-0.9, maker-scaffold10292-snap-gene-0.12, maker-scaffold10300-snap-gene-0.7, maker-scaffold10303-snap-gene-0.12, maker-scaffold10308-augustus-gene-0.5, maker-scaffold10316-augustus-gene-0.2,
maker-scaffold10319-snap-gene-0.12, maker-scaffold10325-augustus-gene-0.4, maker-scaffold10332-augustus-gene-0.9, maker-scaffold10336-snap-gene-0.14, maker-scaffold10344-augustus-gene-0.7, maker-scaffold10346-augustus-gene-0.9, maker-scaffold10351-augustus-gene-0.13, maker-scaffold10358-augustus-gene-0.8, maker-scaffold10360-snap-gene-0.13, maker-scaffold10376-augustus-gene-0.6, maker-scaffold10377-augustus-gene-0.9, maker-scaffold10415-augustus-gene-0.6, maker-scaffold10417-snap-gene-0.8, maker-scaffold10418-augustus-gene-0.4, maker-scaffold10423-snap-gene-0.7, maker-scaffold10426-snap-gene-0.8, maker-scaffold10429-augustus-gene-0.7, maker-scaffold10446-augustus-gene-0.12, maker-scaffold10448-augustus-gene-0.6, maker-scaffold10456-augustus-gene-0.11, maker-scaffold10456-snap-gene-0.13, maker-scaffold10472-augustus-gene-0.6, maker-scaffold10496-augustus-gene-0.5, maker-scaffold10501-snap-gene-0.9, maker-scaffold10504-snap-gene-0.8,
maker-scaffold10513-augustus-gene-0.11, maker-scaffold10518-augustus-gene-0.11, maker-scaffold10518-snap-gene-0.12, maker-scaffold10521-augustus-gene-0.8, maker-scaffold10530-snap-gene-0.6, maker-scaffold10535-snap-gene-0.23, maker-scaffold10539-snap-gene-0.6, maker-scaffold10543-augustus-gene-0.9, maker-scaffold10544-augustus-gene-0.3, maker-scaffold10546-snap-gene-0.12, maker-scaffold10550-snap-gene-0.7, maker-scaffold10558-augustus-gene-0.7, maker-scaffold10567-augustus-gene-0.5, maker-scaffold10569-augustus-gene-0.6, maker-scaffold10579-augustus-gene-0.4, maker-scaffold10580-augustus-gene-0.8, maker-scaffold10591-augustus-gene-0.10, maker-scaffold10591-augustus-gene-0.8, maker-scaffold10593-augustus-gene-0.8, maker-scaffold10595-augustus-gene-0.9, maker-scaffold10596-snap-gene-0.8, maker-scaffold10617-augustus-gene-0.7, maker-scaffold10617-snap-gene-0.8, maker-scaffold10628-snap-gene-0.6, maker-scaffold10638-augustus-gene-0.10,
maker-scaffold10639-snap-gene-0.12, maker-scaffold10650-augustus-gene-0.6, maker-scaffold10653-snap-gene-0.14, maker-scaffold10662-snap-gene-0.11, maker-scaffold10671-augustus-gene-0.5, maker-scaffold10677-snap-gene-0.9, maker-scaffold10680-snap-gene-0.8, maker-scaffold10689-snap-gene-0.7, maker-scaffold10698-augustus-gene-0.2, maker-scaffold10700-augustus-gene-0.4, maker-scaffold10703-augustus-gene-0.3, maker-scaffold10708-augustus-gene-0.13, maker-scaffold10709-augustus-gene-0.11, maker-scaffold10714-snap-gene-0.8, maker-scaffold10716-augustus-gene-0.6, maker-scaffold10721-snap-gene-0.12, maker-scaffold10728-snap-gene-0.5, maker-scaffold10731-augustus-gene-0.8, maker-scaffold10733-snap-gene-0.4, maker-scaffold10735-augustus-gene-0.8, maker-scaffold10774-augustus-gene-0.7, maker-scaffold10789-snap-gene-0.14, maker-scaffold10793-snap-gene-0.9, maker-scaffold10797-snap-gene-0.5, maker-scaffold10799-augustus-gene-0.9,
maker-scaffold10801-snap-gene-0.8, maker-scaffold10809-augustus-gene-0.6, maker-scaffold10810-augustus-gene-0.7, maker-scaffold10810-snap-gene-0.10, maker-scaffold10812-augustus-gene-0.2, maker-scaffold10819-augustus-gene-0.12, maker-scaffold10821-augustus-gene-0.7, maker-scaffold10824-augustus-gene-0.13, maker-scaffold10828-snap-gene-0.12, maker-scaffold10831-augustus-gene-0.6, maker-scaffold10831-snap-gene-0.9, maker-scaffold10855-snap-gene-0.11, maker-scaffold10856-augustus-gene-0.11, maker-scaffold10858-augustus-gene-0.3, maker-scaffold10874-augustus-gene-0.6, maker-scaffold10879-augustus-gene-0.9, maker-scaffold10895-augustus-gene-0.2, maker-scaffold10897-snap-gene-0.13, maker-scaffold10910-augustus-gene-0.4, maker-scaffold10923-snap-gene-0.7, maker-scaffold10925-augustus-gene-0.5, maker-scaffold10931-augustus-gene-0.6, maker-scaffold10934-snap-gene-0.11, maker-scaffold10935-augustus-gene-0.8, maker-scaffold10951-snap-gene-0.10,
maker-scaffold10970-augustus-gene-0.7, maker-scaffold10972-snap-gene-0.6, maker-scaffold10974-augustus-gene-0.6, maker-scaffold10983-snap-gene-0.7, maker-scaffold10986-snap-gene-0.12, maker-scaffold10988-augustus-gene-0.9, maker-scaffold11000-augustus-gene-0.10, maker-scaffold11002-snap-gene-0.9, maker-scaffold11003-snap-gene-0.4, maker-scaffold11028-augustus-gene-0.4, maker-scaffold11032-augustus-gene-0.3, maker-scaffold11048-snap-gene-0.5, maker-scaffold11049-snap-gene-0.7, maker-scaffold11052-snap-gene-0.11, maker-scaffold11056-augustus-gene-0.12, maker-scaffold11066-snap-gene-0.11, maker-scaffold11070-snap-gene-0.9, maker-scaffold11088-snap-gene-0.7, maker-scaffold11100-augustus-gene-0.9, maker-scaffold11102-augustus-gene-0.7, maker-scaffold11113-snap-gene-0.7, maker-scaffold11117-snap-gene-0.6, maker-scaffold11119-snap-gene-0.14, maker-scaffold11142-augustus-gene-0.11, maker-scaffold11142-augustus-gene-0.12,
maker-scaffold11145-augustus-gene-0.6, maker-scaffold11152-augustus-gene-0.11, maker-scaffold11194-augustus-gene-0.4, maker-scaffold11196-augustus-gene-0.7, maker-scaffold11200-augustus-gene-0.8, maker-scaffold11201-augustus-gene-0.3, maker-scaffold11202-augustus-gene-0.5, maker-scaffold11217-snap-gene-0.11, maker-scaffold11220-snap-gene-0.4, maker-scaffold11231-snap-gene-0.2, maker-scaffold11232-augustus-gene-0.4, maker-scaffold11236-snap-gene-0.10, maker-scaffold11237-snap-gene-0.9, maker-scaffold11243-augustus-gene-0.4, maker-scaffold11247-augustus-gene-0.5, maker-scaffold11256-augustus-gene-0.4, maker-scaffold11262-augustus-gene-0.10, maker-scaffold11263-snap-gene-0.4, maker-scaffold11271-snap-gene-0.24, maker-scaffold11278-snap-gene-0.7, maker-scaffold11280-augustus-gene-0.4, maker-scaffold11285-snap-gene-0.6, maker-scaffold11293-augustus-gene-0.6, maker-scaffold11299-augustus-gene-0.4, maker-scaffold11321-snap-gene-0.6,
maker-scaffold11324-snap-gene-0.10, maker-scaffold11351-snap-gene-0.3, maker-scaffold11353-snap-gene-0.5, maker-scaffold11358-snap-gene-0.9, maker-scaffold11363-augustus-gene-0.10, maker-scaffold11369-augustus-gene-0.2, maker-scaffold11370-augustus-gene-0.10, maker-scaffold11374-augustus-gene-0.4, maker-scaffold11409-augustus-gene-0.5, maker-scaffold11411-augustus-gene-0.3, maker-scaffold11418-augustus-gene-0.6, maker-scaffold11421-augustus-gene-0.7, maker-scaffold11438-augustus-gene-0.4, maker-scaffold11457-snap-gene-0.9, maker-scaffold11462-snap-gene-0.14, maker-scaffold11465-augustus-gene-0.13, maker-scaffold11466-snap-gene-0.6, maker-scaffold11477-snap-gene-0.10, maker-scaffold11477-snap-gene-0.9, maker-scaffold11487-augustus-gene-0.11, maker-scaffold11497-augustus-gene-0.7, maker-scaffold11511-snap-gene-0.6, maker-scaffold11514-augustus-gene-0.5, maker-scaffold11515-snap-gene-0.4, maker-scaffold11520-snap-gene-0.8,
maker-scaffold11523-snap-gene-0.10, maker-scaffold11527-augustus-gene-0.6, maker-scaffold11540-augustus-gene-0.6, maker-scaffold11556-augustus-gene-0.6, maker-scaffold11570-augustus-gene-0.6, maker-scaffold11589-augustus-gene-0.8, maker-scaffold11590-snap-gene-0.7, maker-scaffold11599-snap-gene-0.10, maker-scaffold11610-snap-gene-0.7, maker-scaffold11629-snap-gene-0.8, maker-scaffold11639-snap-gene-0.11, maker-scaffold11641-snap-gene-0.8, maker-scaffold11641-snap-gene-0.9, maker-scaffold11642-snap-gene-0.7, maker-scaffold11644-snap-gene-0.8, maker-scaffold11646-augustus-gene-0.5, maker-scaffold11652-augustus-gene-0.3, maker-scaffold11659-augustus-gene-0.6, maker-scaffold11662-snap-gene-0.4, maker-scaffold11663-snap-gene-0.14, maker-scaffold11668-augustus-gene-0.7, maker-scaffold11670-snap-gene-0.5, maker-scaffold11672-augustus-gene-0.2, maker-scaffold11684-snap-gene-0.7, maker-scaffold11691-snap-gene-0.10,
maker-scaffold11696-snap-gene-0.4, maker-scaffold11697-augustus-gene-0.5, maker-scaffold11698-augustus-gene-0.9, maker-scaffold11700-augustus-gene-0.4, maker-scaffold11714-augustus-gene-0.5, maker-scaffold11716-augustus-gene-0.7, maker-scaffold11718-snap-gene-0.7, maker-scaffold11720-augustus-gene-0.4, maker-scaffold11722-augustus-gene-0.7, maker-scaffold11723-augustus-gene-0.5, maker-scaffold11743-snap-gene-0.14, maker-scaffold11745-augustus-gene-0.3, maker-scaffold11746-augustus-gene-0.6, maker-scaffold11753-augustus-gene-0.10, maker-scaffold11753-augustus-gene-0.9, maker-scaffold11760-snap-gene-0.11, maker-scaffold11765-augustus-gene-0.6, maker-scaffold11772-snap-gene-0.9, maker-scaffold11775-augustus-gene-0.2, maker-scaffold11779-augustus-gene-0.3, maker-scaffold11782-augustus-gene-0.3, maker-scaffold11787-augustus-gene-0.5, maker-scaffold11792-snap-gene-0.9, maker-scaffold11793-augustus-gene-0.6, maker-scaffold11798-snap-gene-0.8,
maker-scaffold11799-snap-gene-0.3, maker-scaffold11801-snap-gene-0.10, maker-scaffold11803-augustus-gene-0.7, maker-scaffold11807-augustus-gene-0.9, maker-scaffold11808-snap-gene-0.11, maker-scaffold11816-augustus-gene-0.6, maker-scaffold11820-augustus-gene-0.10, maker-scaffold11820-snap-gene-0.11, maker-scaffold11826-augustus-gene-0.3, maker-scaffold11840-snap-gene-0.12, maker-scaffold11863-snap-gene-0.6, maker-scaffold11868-augustus-gene-0.5, maker-scaffold11872-augustus-gene-0.6, maker-scaffold11883-augustus-gene-0.10, maker-scaffold11891-augustus-gene-0.5, maker-scaffold11897-augustus-gene-0.7, maker-scaffold11897-augustus-gene-0.8, maker-scaffold11912-augustus-gene-0.10, maker-scaffold11923-snap-gene-0.7, maker-scaffold11925-augustus-gene-0.3, maker-scaffold11928-augustus-gene-0.6, maker-scaffold11941-snap-gene-0.5, maker-scaffold11944-snap-gene-0.5, maker-scaffold11945-snap-gene-0.8, maker-scaffold11948-augustus-gene-0.6,
maker-scaffold11948-snap-gene-0.9, maker-scaffold11950-snap-gene-0.10, maker-scaffold11961-snap-gene-0.11, maker-scaffold11977-snap-gene-0.9, maker-scaffold11982-snap-gene-0.6, maker-scaffold11998-augustus-gene-0.6, maker-scaffold12012-augustus-gene-0.6, maker-scaffold12016-snap-gene-0.6, maker-scaffold12023-snap-gene-0.12, maker-scaffold12028-snap-gene-0.4, maker-scaffold12031-snap-gene-0.8, maker-scaffold12038-augustus-gene-0.8, maker-scaffold12039-augustus-gene-0.8, maker-scaffold12040-snap-gene-0.9, maker-scaffold12041-augustus-gene-0.11, maker-scaffold12043-snap-gene-0.3, maker-scaffold12048-snap-gene-0.1, maker-scaffold12052-augustus-gene-0.5, maker-scaffold12067-augustus-gene-0.5, maker-scaffold12079-snap-gene-0.14, maker-scaffold12087-augustus-gene-0.4, maker-scaffold12090-augustus-gene-0.4, maker-scaffold12093-snap-gene-0.7, maker-scaffold12109-snap-gene-0.7, maker-scaffold12112-augustus-gene-0.2
